Ubiquinone and other terpenoid-quinone biosynthesis in Candidatus Tachikawaea gelatinosa
Subsystem of KBase model GCF_000828815.1, a genome-scale metabolic model of Candidatus Tachikawaea gelatinosa. It holds 12 reactions and 1 gene.
The model file names no subsystems; reactions are grouped by the subsystem or pathway that their identifiers have in BiGG, VMH, KEGG or MetaCyc, so a group may be only a fragment of its pathway.

- 2-Oxoglutarate + L-Tyrosine <-> L-Glutamate + p-hydroxyphenylpyruvate in the cytosol. L-Tyrosine:2-oxoglutarate aminotransferase (EC 2.6.1.1, 2.6.1.5, 2.6.1.57), encoded by TGUWTKB_RS02425.
- SHCHC -> H2O + Succinylbenzoate in the cytosol. (1R,6R)-6-hydroxy-2-succinylcyclohexa-2,4-diene-1-carboxylate hydrolyase (2-succinylbenzoate-forming) (EC 4.2.1.113), no gene assigned.
- ATP + CoA + Succinylbenzoate -> PPi + AMP + H+ + Succinylbenzoyl-CoA in the cytosol. O-Succinylbenzoate:CoA ligase (AMP-forming) (EC 6.2.1.26), no gene assigned.
- Succinylbenzoyl-CoA -> CoA + 1-4-Dihydroxy-2-naphthoate in the cytosol. O-Succinylbenzoyl-CoA 1,4-dihydroxy-2-naphthoate-lyase (EC 4.1.3.36), no gene assigned.
- S-Adenosyl-L-methionine + 2-Octaprenyl-6-methoxy-1,4-benzoquinone -> S-Adenosyl-homocysteine + H+ + 2-Octaprenyl-3-methyl-6-methoxy-1,4-benzoquinone in the cytosol. rxn03397_c0 (EC 2.1.1.201), no gene assigned.
- NADPH + O2 + H+ + 2-Octaprenyl-3-methyl-6-methoxy-1,4-benzoquinone -> H2O + NADP + 2-Octaprenyl-3-methyl-5-hydroxy-6-methoxy-1,4-benzoquinone in the cytosol. 2-Octaprenyl-3-methyl-6-methoxy-1,4-benzoquinone ,NADPH2:oxygen oxidoreductase (EC 1.14.13.-), no gene assigned.
- S-Adenosyl-L-methionine + 2-Octaprenyl-3-methyl-5-hydroxy-6-methoxy-1,4-benzoquinone -> S-Adenosyl-homocysteine + H+ + Ubiquinone-8 in the cytosol. 3-demethylubiquinone-9 3-o-methyltransferase (EC 2.1.1.64), no gene assigned.
- Chorismate -> Isochorismate in the cytosol. Chorismate hydroxymutase (EC 5.4.4.2, 5.4.99.6), no gene assigned.
- Chorismate -> Pyruvate + 4-Hydroxybenzoate in the cytosol. chorismate pyruvate-lyase (4-hydroxybenzoate-forming) (EC 4.1.3.40), no gene assigned.
- 4-Hydroxybenzoate + Farnesylfarnesylgeraniol -> PPi + H+ + 3-Octaprenyl-4-hydroxybenzoate in the cytosol. all-trans-octaprenyl-diphosphate:4-hydroxybenzoate 3-octaprenyltransferase (EC 2.5.1.-, 2.5.1.39), no gene assigned.
- H+ + 3-Octaprenyl-4-hydroxybenzoate -> CO2 + 2-Octaprenylphenol in the cytosol. 3-octaprenyl-4-hydroxybenzoate carboxy-lyase (EC 4.1.1.-), no gene assigned.
- S-Adenosyl-L-methionine + 2-Octaprenyl-6-hydroxyphenol -> S-Adenosyl-homocysteine + H+ + 2-Octaprenyl-6-methoxyphenol in the cytosol. S-adenosyl-L-methionine:3-(all-trans-octaprenyl)benzene-1,2-diol 2-O-methyltransferase (EC 2.1.1.222), no gene assigned.